CTP biosynthesis via de novo pathway in Microvirga brassicacearum

Class: Pyrimidine metabolism. Proteins placed by automatic annotation (unreviewed entries).

Sub-pathway: UDP from UMP (UMPK route)
Step 1 of 1: UMP kinase (EC 2.7.4.22). Genes: pyrH (FEZ63_01485, A0A5N3PIP0)
  UMP + ATP = UDP + ADP [RHEA:24400]

Sub-pathway: CTP from UDP
Step 2 of 2: CTP synthase (glutamine hydrolyzing) (EC 6.3.4.2). Genes: pyrG (FEZ63_14700, A0A5N3P9C6)
  UTP + L-glutamine + ATP + H2O = CTP + L-glutamate + ADP + phosphate + 2 H(+) [RHEA:26426]
  L-glutamine + H2O = L-glutamate + NH4(+) [RHEA:15889]
  UTP + NH4(+) + ATP = CTP + ADP + phosphate + 2 H(+) [RHEA:16597]
